Regulon: Vradi02g04370 targets
Species: Vigna radiata
Database: PlantRegMap
Method: promoter motif matches that lie in conserved elements or pass the FunTFBS conservation filter

Targets with a functional binding site (FunTFBS) (16):
Vradi0007s01760 Vradi0147s00120 Vradi01g02140 Vradi01g10720 Vradi02g02060 Vradi05g08240 Vradi07g11480 Vradi07g24380 Vradi07g26850 Vradi07g27560 Vradi07g30320 Vradi08g00180 Vradi08g07600 Vradi08g18570 Vradi09g05370 Vradi09g08230

Targets with a motif in a conserved element (120):
Vradi0007s01070, Vradi0007s01150, Vradi0048s00570, Vradi0083s00500, Vradi0086s00100, Vradi0086s00270, Vradi0149s00270, Vradi0184s00300, Vradi01g02830, Vradi01g03570, Vradi01g04450, Vradi01g06900, Vradi0209s00080, Vradi0222s00030, Vradi0223s00300, Vradi0228s00120, Vradi02g00450, Vradi02g00540, Vradi02g01780, Vradi02g02790, Vradi02g04360, Vradi02g04910, Vradi02g05850, Vradi02g08660, Vradi02g11940,
Vradi02g12090, Vradi0337s00050, Vradi0347s00030, Vradi0363s00040, Vradi0363s00190, Vradi03g00850, Vradi03g02810, Vradi03g03290, Vradi03g07370, Vradi03g10050, Vradi03g10110, Vradi0446s00010, Vradi0458s00010, Vradi04g03220, Vradi04g05150, Vradi04g05330, Vradi04g07690, Vradi04g10110, Vradi05g00540, Vradi05g01920, Vradi05g02870, Vradi05g08130, Vradi05g08930, Vradi05g10350, Vradi05g10510,
Vradi05g12210, Vradi05g13250, Vradi05g13740, Vradi05g14090, Vradi05g17590, Vradi05g17700, Vradi05g19550, Vradi05g21500, Vradi05g22010, Vradi05g22260, Vradi06g00210, Vradi06g04030, Vradi06g05670, Vradi06g06720, Vradi06g07860, Vradi06g08820, Vradi06g11400, Vradi06g13560, Vradi06g15250, Vradi07g02630, Vradi07g03770, Vradi07g07450, Vradi07g07610, Vradi07g09790, Vradi07g10660,
Vradi07g11130, Vradi07g11140, Vradi07g12770, Vradi07g14210, Vradi07g14300, Vradi07g16020, Vradi07g16290, Vradi07g16950, Vradi07g18980, Vradi07g20090, Vradi07g22990, Vradi07g23040, Vradi07g24400, Vradi07g29880, Vradi08g05140, Vradi08g08140, Vradi08g12550, Vradi08g17850, Vradi08g20780, Vradi08g21010, Vradi08g21930, Vradi09g00850, Vradi09g00950, Vradi09g01240, Vradi09g02500,
Vradi09g02640, Vradi09g03960, Vradi10g03520, Vradi10g04140, Vradi10g04300, Vradi10g04720, Vradi10g05090, Vradi10g07500, Vradi10g08220, Vradi10g09610, Vradi10g09790, Vradi10g09980, Vradi10g11600, Vradi10g12230, Vradi10g13200, Vradi11g03090, Vradi11g03110, Vradi11g03890, Vradi11g04500, Vradi11g13370
